Organism: Micromonas commoda
Source: MapMan bin assignment (PLAZA 5.0)

Genes assigned to this bin (1):
- MCO12G018

MapMan bin: Cellular respiration > oxidative phosphorylation > NADH dehydrogenase complex > non-core modules > beta subcomplex > component NDUFB10
Identifier: 2.4.1.4.2.8
Parent bin: Cellular respiration > oxidative phosphorylation > NADH dehydrogenase complex > non-core modules > beta subcomplex
